One subsystem of EMBL GEMs Nitrosococcus watsonii C 113, a genome-scale metabolic model of Nitrosococcus watsonii C 113: 7 reactions and 5 genes.
The model file names no subsystems; reactions are grouped by the subsystem or pathway that their identifiers have in BiGG, VMH, KEGG or MetaCyc, so a group may be only a fragment of its pathway.

- L-Arginine + H2O -> Urea + L Ornithine in the cytosol. Arginase (EC 3.5.3.1), encoded by WP_013220418.1.
- 2-Oxoglutarate + L Ornithine -> L-Glutamate + L-Glutamate 5-semialdehyde in the cytosol. Ornithine transaminase (EC 2.6.1.13), encoded by WP_013220419.1.
- L-Glutamate + 3-(Imidazol-4-yl)-2-oxopropyl phosphate -> 2-Oxoglutarate + H+ + L-Histidinol phosphate in the cytosol. Histidinol phosphate transaminase (EC 2.6.1.9), encoded by WP_013219260.1.
- Reduced thioredoxin + L methionine R oxide -> H2O + L-Methionine + Oxidized thioredoxin in the cytosol. L methionine R oxide reductase  trdrd, encoded by WP_013220975.1.
- Hydrogen peroxide + L-Methionine -> H2O + L methionine R oxide in the cytosol. L methionine R oxide  H2O2, encoded by WP_013220975.1.
- Hydrogen peroxide + L-Methionine -> H2O + L Methionine S oxide in the cytosol. L methionine S oxide reductase  H2O2, encoded by WP_013220355.1.
- Reduced thioredoxin + L Methionine S oxide -> H2O + L-Methionine + Oxidized thioredoxin in the cytosol. L methionine S oxide reductase  trdrd (EC 1.8.4.13, 1.8.4.14), encoded by WP_013220355.1.

Genes: WP_013220418.1, WP_013219260.1, WP_013220975.1, WP_013220355.1, WP_013220419.1

Subsystem: Amino acids and related molecules